A KEGG organism pathway
Organism: Pempheris klunzingeri (Eukaryotes > Animals > Fishes > other Teleostei)
The steps and any description are KEGG's general ones. This genome's genes are matched to them by orthology.
Only part of this genome's gene assignments is listed here.

[Reactions]
- Thiamin monophosphate => Thiamine. Thiamin monophosphate + H2O <=> Thiamine + Orthophosphate (R02135, EC 3.1.3.1). Catalysed by alkaline phosphatase: alp3 (139199869), alpi.1 (139202513), 139202800, alpl (139211194).
- Thiamine => Thiamin diphosphate. ATP + Thiamine <=> AMP + Thiamin diphosphate (R00619, EC 2.7.6.2). Catalysed by thiamine pyrophosphokinase: tpk1 (139221282).
- Thiamin diphosphate => Thiamin monophosphate. Thiamin diphosphate + H2O <=> Thiamin monophosphate + Orthophosphate (R00615, EC 3.6.1.15). Catalysed by nucleoside-triphosphatase: ntpcr (139210751).
- Thiamin triphosphate => Thiamin diphosphate. Thiamin triphosphate + H2O <=> Thiamin diphosphate + Orthophosphate (R00618, EC 3.6.1.28). Catalysed by thiamine-triphosphatase: thtpa (139220821).
- [Enzyme]-cysteine + L-Cysteine => [Enzyme]-S-sulfanylcysteine. [Enzyme]-cysteine + L-Cysteine <=> [Enzyme]-S-sulfanylcysteine + L-Alanine (R07460, EC 2.8.1.7). Catalysed by cysteine desulfurase: nfs1 (139216163), 139225390.

This pathway is Thiamine metabolism - Pempheris klunzingeri.
KEGG pathway pklu00730
Class: Metabolism > Metabolism of cofactors and vitamins
